AGORA2 Gemella morbillorum M424: Arginine and proline metabolism
Organism: Gemella morbillorum M424
11 reactions and 13 genes.
Reactions are grouped by the subsystem they have in other AGORA2 strains.

1. 5-Aminopentanoate:lipoate oxidoreductase (cyclizing) (5APTLPO), EC 1.4.1.12, 1.21.4.1
   5-Aminopentanoate + Lipoate ⇌ dihydrolipoate + proton + D-proline  (cytoplasm)
   Genes: g.2334.peg.362 or g.2334.peg.497 or g.2334.peg.633 or g.2334.peg.681 or g.2334.peg.512 or g.2334.peg.986 or g.2334.peg.681 or g.2334.peg.986 or g.2334.peg.512

2. proline racemase (PROLR), EC 5.1.1.4
   L-proline ⇌ D-proline  (cytoplasm)
   Genes: g.2334.peg.853

3. N-acetylornithine carbamoyltransferase (ACOCT), EC 2.1.3.9
   N(2)-acetyl-L-ornithine + Carbamoyl phosphate → N-Acetyl-L-citrulline + hydrogenphosphate  (cytoplasm)
   Genes: g.2334.peg.290

4. L-Erythro-4-Hydroxyglutamate:2-Oxoglutarate Aminotransferase (EHGLAT), EC 2.6.1.1
   2-Oxoglutarate + erythro-4-hydroxy-L-glutamate(1-) → 4-hydroxy-2-oxoglutarate(2-) + L-glutamate  (cytoplasm)
   Genes: g.2334.peg.167

5. gamma-glutamyl-gamma aminobutyric acid dehydrogenase (GGGABADr), EC 1.2.1.-
   gamma-glutamyl-gamma-butyraldehyde + Water + Nicotinamide adenine dinucleotide phosphate ⇌ gamma-glutamyl-gamma aminobutyric acid + 2 proton + Nicotinamide adenine dinucleotide phosphate - reduced  (cytoplasm)
   Genes: g.2334.peg.1371

6. Gamma-glutamyl-gamma aminobutyric acid dehydrogenase, NAD (GGGABARr), EC 1.2.1.-
   gamma-glutamyl-gamma-butyraldehyde + Water + Nicotinamide adenine dinucleotide ⇌ gamma-glutamyl-gamma aminobutyric acid + 2 proton + Nicotinamide adenine dinucleotide - reduced  (cytoplasm)
   Genes: g.2334.peg.1371

7. methylthioadenosine nucleosidase (MTAN), EC 3.2.2.16
   5-Methylthioadenosine + Water → 5-Methylthio-D-ribose + Adenine  (cytoplasm)
   Genes: g.2334.peg.1183 and g.2334.peg.1183

8. L-ProlineNADP+ 5-oxidoreductase (P5CRyr), EC 1.5.1.2
   Nicotinamide adenine dinucleotide phosphate + L-proline ⇌ 1-Pyrroline-5-carboxylate + 2 proton + Nicotinamide adenine dinucleotide phosphate - reduced  (cytoplasm)
   Genes: 562982.3.peg.1356

9. L-ProlineNAD+ 5-Oxidoreductase (PRO1x), EC 1.5.1.2, 1.5.99.8
   Nicotinamide adenine dinucleotide + L-proline → 1-Pyrroline-5-carboxylate + 2 proton + Nicotinamide adenine dinucleotide - reduced  (cytoplasm)
   Genes: g.2334.peg.969

10. N-succinyl-L-citrulline desuccinylase (spontaneous) (SUCCITRDSs)
   Water + N-succinyl-L-citrulline → L-citrulline + proton + Succinate  (cytoplasm)

11. putative succinylornthine synthesis (hypothetical reaction) (HYPSUCORNS)
   Ornithine + Succinate → Water + N2-Succinyl-L-ornithine  (cytoplasm)

Genes: g.2334.peg.362, g.2334.peg.497, g.2334.peg.633, g.2334.peg.681, g.2334.peg.512, g.2334.peg.986, g.2334.peg.290, g.2334.peg.167, g.2334.peg.1371, g.2334.peg.1183, 562982.3.peg.1356, g.2334.peg.969, g.2334.peg.853